Pathway: Quorum sensing - Streptomyces nojiriensis
KEGG pathway snf02024
Organism: Streptomyces nojiriensis (Prokaryotes > Bacteria > Actinomycetota > Streptomyces)
Derived from the reference map by orthology, which does not show that the pathway is active here.
Class: Cellular Processes > Cellular community - prokaryotes

Quorum sensing (QS) is a regulatory system that allows bacteria to share information about cell density and adjust gene expression accordingly. All QS bacteria produce and release chemical signal molecules called autoinducers (AIs) that increase in concentration as a function of cell density. The most commonly studied AIs belong to one of the following three categories: acylated homoserine lactones, also referred to as AI-1, used by Gram-negative bacteria; peptide signals, used by Gram-positive bacteria; and AI-2, used by both Gram-negative and Gram-positive bacteria. QS can be divided into at least 4 steps: production of AIs by the bacterial cell; release of AIs, either actively or passively, into the surrounding environment; recognition of AIs by specific receptors; and leading to changes in gene regulation once they exceed a threshold concentration. The processes controlled by QS include virulence, competence, conjugation, antibiotic production, motility, sporulation, and biofilm formation.

[Genes]
- trpE_1 (JYK04_02723): Anthranilate synthase component 1 [K01657; EC 4.1.3.27]
- aroH (JYK04_02800): Phospho-2-dehydro-3-deoxyheptonate aldolase [K01626; EC 2.5.1.54]
- trpE_2 (JYK04_02801): Anthranilate synthase component 1 [K13063; EC 2.6.1.86]
- kdpE_1 (JYK04_01418): Transcriptional regulatory protein KdpE [K07667]
- kdpE_2 (JYK04_01423): Transcriptional regulatory protein KdpE [K07667]
- kdpE_3 (JYK04_06286): Transcriptional regulatory protein KdpE [K07667]
- gadA_1 (JYK04_00411): Glutamate decarboxylase [K01580; EC 4.1.1.15]
- gadA_2 (JYK04_07764): Glutamate decarboxylase [K01580; EC 4.1.1.15]
- gadC (JYK04_00998): putative glutamate/gamma-aminobutyrate antiporter [K20265]
- JYK04_01156: hypothetical protein [K02055]
- JYK04_07104: hypothetical protein [K02055]
- JYK04_01154: hypothetical protein [K02053]
- JYK04_01155: hypothetical protein [K02054]
- cysA_1 (JYK04_01153): Sulfate/thiosulfate import ATP-binding protein CysA [K02052]
- JYK04_06795: hypothetical protein [K01999]
- JYK04_02639: Leu/Ile/Val-binding protein [K01999]
- JYK04_03921: hypothetical protein [K01999]
- pknA_3 (JYK04_07452): Serine/threonine-protein kinase PknA [K01999]
- amiC_2 (JYK04_07995): Aliphatic amidase expression-regulating protein [K01999]
- livH_1 (JYK04_02640): High-affinity branched-chain amino acid transport system permease protein LivH [K01997]
- JYK04_02641: hypothetical protein [K01998]
- JYK04_07997: hypothetical protein [K01998]
- lptB_1 (JYK04_02642): Lipopolysaccharide export system ATP-binding protein LptB [K01995]
- lptB_2 (JYK04_06793): Lipopolysaccharide export system ATP-binding protein LptB [K01995]
- lptB_3 (JYK04_07998): Lipopolysaccharide export system ATP-binding protein LptB [K01995]
- livF_1 (JYK04_02643): High-affinity branched-chain amino acid transport ATP-binding protein LivF [K01996]
- livF_3 (JYK04_07999): High-affinity branched-chain amino acid transport ATP-binding protein LivF [K01996]
- attM (JYK04_08032): N-acyl homoserine lactonase AttM [K13075; EC 3.1.1.81]
- pel (JYK04_07302): Pectate lyase [K01728; EC 4.2.2.2]
- lcfB_4 (JYK04_07277): Long-chain-fatty-acid--CoA ligase [K01897; EC 6.2.1.3]
- JYK04_01265: Long-chain-fatty-acid--CoA ligase FadD13 [K01897; EC 6.2.1.3]
- lcfB_3 (JYK04_02351): Long-chain-fatty-acid--CoA ligase [K01897; EC 6.2.1.3]
- JYK04_02816: Long-chain-fatty-acid--CoA ligase FadD15 [K01897; EC 6.2.1.3]
- JYK04_03198: Long-chain-fatty-acid--CoA ligase FadD15 [K01897; EC 6.2.1.3]
- JYK04_04982: Long-chain-fatty-acid--CoA ligase FadD15 [K01897; EC 6.2.1.3]
- JYK04_06796: Long-chain-fatty-acid--CoA ligase FadD15 [K01897; EC 6.2.1.3]
- lcfB_5 (JYK04_07350): Long-chain-fatty-acid--CoA ligase [K01897; EC 6.2.1.3]
- crp_1 (JYK04_04735): CRP-like cAMP-activated global transcriptional regulator [K10914]
- bchM (JYK04_01385): Magnesium-protoporphyrin O-methyltransferase [K20331; EC 2.1.1.349]
- ribD_1 (JYK04_02067): Riboflavin biosynthesis protein RibD [K11752; EC 3.5.4.26, 1.1.1.193]
- oppA_1 (JYK04_05467): Oligopeptide-binding protein OppA [K15580]
- oppA_2 (JYK04_05473): Oligopeptide-binding protein OppA [K15580]
- gsiC (JYK04_05468): Glutathione transport system permease protein GsiC [K15581]
- dppB_1 (JYK04_05474): Dipeptide transport system permease protein DppB [K15581]
- gsiD_3 (JYK04_05475): Glutathione transport system permease protein GsiD [K15582]
- oppD_1 (JYK04_05470): Oligopeptide transport ATP-binding protein OppD [K15583]
- oppD_2 (JYK04_05476): Oligopeptide transport ATP-binding protein OppD [K15583]
- oppF_1 (JYK04_05471): Oligopeptide transport ATP-binding protein OppF [K10823]
- oppF_2 (JYK04_05477): Oligopeptide transport ATP-binding protein OppF [K10823]
- hbpA_1 (JYK04_05234): Heme-binding protein A [K02035]
- JYK04_05465: hypothetical protein [K02035]
- gsiB (JYK04_05526): Glutathione-binding protein GsiB [K02035]
- ddpA_1 (JYK04_01969): putative D,D-dipeptide-binding periplasmic protein DdpA [K02035]
- ddpA_2 (JYK04_02309): putative D,D-dipeptide-binding periplasmic protein DdpA [K02035]
- ddpA_3 (JYK04_02310): putative D,D-dipeptide-binding periplasmic protein DdpA [K02035]
- appA (JYK04_04432): Oligopeptide-binding protein AppA [K02035]
- hbpA_2 (JYK04_05862): Heme-binding protein A [K02035]
- oppA_3 (JYK04_06375): Periplasmic oligopeptide-binding protein [K02035]
- dppA_2 (JYK04_06963): Periplasmic dipeptide transport protein [K02035]
- nikB (JYK04_00885): Nickel transport system permease protein NikB [K02033]
- dppB_2 (JYK04_05528): Dipeptide transport system permease protein DppB [K02033]
- dppB_3 (JYK04_05863): Dipeptide transport system permease protein DppB [K02033]
- dppB_4 (JYK04_06377): Dipeptide transport system permease protein DppB [K02033]
- gsiD_1 (JYK04_00884): Glutathione transport system permease protein GsiD [K02034]
- gsiD_2 (JYK04_05469): Glutathione transport system permease protein GsiD [K02034]
- gsiD_4 (JYK04_05527): Glutathione transport system permease protein GsiD [K02034]
- gsiD_5 (JYK04_05861): Glutathione transport system permease protein GsiD [K02034]
- oppC (JYK04_06376): Oligopeptide transport system permease protein OppC [K02034]
- gsiD_6 (JYK04_06965): Glutathione transport system permease protein GsiD [K02034]
- gsiA_1 (JYK04_00883): Glutathione import ATP-binding protein GsiA [K02031, K02032]
- gsiA_2 (JYK04_05529): Glutathione import ATP-binding protein GsiA [K02031, K02032]
- oppD_3 (JYK04_05864): Oligopeptide transport ATP-binding protein OppD [K02031]
- oppD_4 (JYK04_06378): Oligopeptide transport ATP-binding protein OppD [K02031]
- oppD_5 (JYK04_06966): Oligopeptide transport ATP-binding protein OppD [K02031]
- oppF_5 (JYK04_06967): Oligopeptide transport ATP-binding protein OppF [K02032]
- oppF_3 (JYK04_05865): Oligopeptide transport ATP-binding protein OppF [K02032]
- oppF_4 (JYK04_06379): Oligopeptide transport ATP-binding protein OppF [K02032]
- yidC_1 (JYK04_03472): Membrane protein insertase YidC [K03217]
- yidC_2 (JYK04_04391): Membrane protein insertase YidC [K03217]
- bprV (JYK04_01117): Extracellular basic protease [K14645; EC 3.4.21.-]
- secE (JYK04_05074): Protein translocase subunit SecE [K03073]
- secG (JYK04_02582): putative protein-export membrane protein SecG [K03075]
- secY (JYK04_05119): Protein translocase subunit SecY [K03076]
- yajC (JYK04_02175): Sec translocon accessory complex subunit YajC [K03210]
- secA (JYK04_03578): Protein translocase subunit SecA [K03070; EC 7.4.2.8]
- ftsY (JYK04_05987): Signal recognition particle receptor FtsY [K03110]
- ffh (JYK04_05993): Signal recognition particle protein [K03106; EC 3.6.5.4]
- plcN_1 (JYK04_02918): Non-hemolytic phospholipase C [K01114; EC 3.1.4.3]
- plcB (JYK04_03755): Phospholipase C 2 [K01114; EC 3.1.4.3]
- plcN_2 (JYK04_05919): Non-hemolytic phospholipase C [K01114; EC 3.1.4.3]
- plcN_3 (JYK04_06460): Non-hemolytic phospholipase C [K01114; EC 3.1.4.3]

[Compounds on the reference map, across all species]
Oxygen; Orthophosphate; Sulfate; Succinate semialdehyde; 4-Aminobutanoate; L-Noradrenaline; L-Adrenaline; L-Fucose; N-Butyryl-L-homoserine lactone; N-(3-Oxooctanoyl)homoserine lactone; N-Heptanoylhomoserine lactone; N-(3-Hydroxy-7-cis-tetradecenoyl)homoserine lactone; 2-Heptyl-3-hydroxy-quinolone; AI-2; 3',5'-Cyclic diGMP; CAI-1; N-Acyl-L-homoserine lactone; cis-11-Methyl-2-dodecenoic acid; 2-Heptyl-4(1H)-quinolone; N-(4-Coumaroyl)-L-homoserine lactone; (4S)-4-Hydroxy-5-phosphooxypentane-2,3-dione; N-(3-Hydroxybutanoyl)-L-homoserine lactone; N-Hexanoyl-L-homoserine lactone; N-(3-Oxohexanoyl)-L-homoserine lactone; N-Octanoyl-L-homoserine lactone; N-3-Hydroxyoctanoyl-L-homoserine lactone; N-3-Oxo-dodecanoyl-L-homoserine lactone; cis-2-Dodecenoic acid; AIP-1; CSP; CSP; Blp; SHP2; SHP3; cCF10; iCF10; cAD1; iAD1; ComX pheromone; PhrA pentapeptide; PhrC pentapeptide; PhrE pentapeptide; PhrF pentapeptide; PhrG pentapeptide; PhrH pentapeptide; PhrK pentapeptide; NprX peptide; PapR peptide; AIP-2; AIP-3; AIP-4; AgrD peptide; AgrD1 peptide; GBAP; R-THMF

[Related pathways]
- Phenazine biosynthesis; Flagellar assembly
